A KEGG organism pathway
Organism: Acinetobacter lwoffii (Prokaryotes > Bacteria > other Gammaproteobacteria > Acinetobacter)
Projected from a reference pathway through KEGG orthologs, so not all of it need apply to this organism.

Reaction sequence 1 (genes listed for only part of it):
(1) D-Glyceraldehyde 3-phosphate + Pyruvate <=> 1-Deoxy-D-xylulose 5-phosphate. Pyruvate + D-Glyceraldehyde 3-phosphate <=> 1-Deoxy-D-xylulose 5-phosphate + CO2 (R05636, EC 2.2.1.7). Catalysed by 1-deoxy-D-xylulose-5-phosphate synthase: FOB21_07680.
(2) 1-Deoxy-D-xylulose 5-phosphate => 2-C-Methyl-D-erythritol 4-phosphate. 2-C-Methyl-D-erythritol 4-phosphate + NADP+ <=> 1-Deoxy-D-xylulose 5-phosphate + NADPH + H+ (R05688, EC 1.1.1.267). Catalysed by 1-deoxy-D-xylulose-5-phosphate reductoisomerase: FOB21_16575.
(3) 2-C-Methyl-D-erythritol 4-phosphate => 4-(Cytidine 5'-diphospho)-2-C-methyl-D-erythritol. 2-C-Methyl-D-erythritol 4-phosphate + CTP <=> 4-(Cytidine 5'-diphospho)-2-C-methyl-D-erythritol + Diphosphate (R05633, EC 2.7.7.60). Catalysed by 2-C-methyl-D-erythritol 4-phosphate cytidylyltransferase: FOB21_02480.
(4) 4-(Cytidine 5'-diphospho)-2-C-methyl-D-erythritol => 2-Phospho-4-(cytidine 5'-diphospho)-2-C-methyl-D-erythritol. 4-(Cytidine 5'-diphospho)-2-C-methyl-D-erythritol + ATP <=> 2-Phospho-4-(cytidine 5'-diphospho)-2-C-methyl-D-erythritol + ADP (R05634, EC 2.7.1.148). Catalysed by 4-diphosphocytidyl-2-C-methyl-D-erythritol kinase: ispE (FOB21_05585).
(5) 2-Phospho-4-(cytidine 5'-diphospho)-2-C-methyl-D-erythritol => 2-C-Methyl-D-erythritol 2,4-cyclodiphosphate. 2-Phospho-4-(cytidine 5'-diphospho)-2-C-methyl-D-erythritol <=> 2-C-Methyl-D-erythritol 2,4-cyclodiphosphate + CMP (R05637, EC 4.6.1.12). Catalysed by 2-C-methyl-D-erythritol 2,4-cyclodiphosphate synthase: ispF (FOB21_02230).
(6) 2-C-Methyl-D-erythritol 2,4-cyclodiphosphate => 1-Hydroxy-2-methyl-2-butenyl 4-diphosphate. 2-C-Methyl-D-erythritol 2,4-cyclodiphosphate + 2 Reduced ferredoxin <=> 1-Hydroxy-2-methyl-2-butenyl 4-diphosphate + H2O + 2 Oxidized ferredoxin (R08689, EC 1.17.7.1). Catalysed by (E)-4-hydroxy-3-methylbut-2-enyl-diphosphate synthase: ispG (FOB21_12405). Alternatively: 1-Hydroxy-2-methyl-2-butenyl 4-diphosphate + H2O + Oxidized flavodoxin <=> 2-C-Methyl-D-erythritol 2,4-cyclodiphosphate + Reduced flavodoxin (R10859, EC 1.17.7.3). Catalysed by (E)-4-hydroxy-3-methylbut-2-enyl-diphosphate synthase: ispG.
(7) 1-Hydroxy-2-methyl-2-butenyl 4-diphosphate => Isopentenyl diphosphate. 1-Hydroxy-2-methyl-2-butenyl 4-diphosphate + 2 Reduced ferredoxin + 2 H+ <=> Isopentenyl diphosphate + 2 Oxidized ferredoxin + H2O (R05884, EC 1.17.7.4). Catalysed by 4-hydroxy-3-methylbut-2-en-1-yl diphosphate reductase: ispH (FOB21_07970).
(8) Isopentenyl diphosphate <=> Dimethylallyl diphosphate. Reaction R01123. No gene is listed for this step.

Reaction sequence 2 (genes listed for only part of it):
(1) Dimethylallyl diphosphate + Isopentenyl diphosphate => Geranyl diphosphate. Dimethylallyl diphosphate + Isopentenyl diphosphate <=> Diphosphate + Geranyl diphosphate (R01658, EC 2.5.1.1). Catalysed by farnesyl diphosphate synthase: FOB21_14115.
(2) Geranyl diphosphate + Isopentenyl diphosphate => trans,trans-Farnesyl diphosphate. Geranyl diphosphate + Isopentenyl diphosphate <=> Diphosphate + trans,trans-Farnesyl diphosphate (R02003, EC 2.5.1.10). Catalysed by farnesyl diphosphate synthase: FOB21_14115.
(3) trans,trans-Farnesyl diphosphate + Isopentenyl diphosphate => Geranylgeranyl diphosphate. Reaction R02061. No gene is listed for this step.

Further reactions:
  Acetyl-CoA <=> Acetoacetyl-CoA. 2 Acetyl-CoA <=> CoA + Acetoacetyl-CoA (R00238, EC 2.3.1.9). Catalysed by acetyl-CoA C-acetyltransferase: FOB21_01990, FOB21_06570, FOB21_06605, FOB21_02925.
  1-Hydroxy-2-methyl-2-butenyl 4-diphosphate => Dimethylallyl diphosphate. Dimethylallyl diphosphate + 2 Oxidized ferredoxin + H2O <=> 1-Hydroxy-2-methyl-2-butenyl 4-diphosphate + 2 Reduced ferredoxin + 2 H+ (R08210, EC 1.17.7.4). Catalysed by 4-hydroxy-3-methylbut-2-en-1-yl diphosphate reductase: ispH.
  trans,trans-Farnesyl diphosphate => di-trans,poly-cis-Undecaprenyl diphosphate. trans,trans-Farnesyl diphosphate + 8 Isopentenyl diphosphate <=> di-trans,poly-cis-Undecaprenyl diphosphate + 8 Diphosphate (R06447, EC 2.5.1.31). Catalysed by undecaprenyl diphosphate synthase: uppS (FOB21_16565).
  trans,trans-Farnesyl diphosphate => all-trans-Octaprenyl diphosphate. trans,trans-Farnesyl diphosphate + 5 Isopentenyl diphosphate <=> all-trans-Octaprenyl diphosphate + 5 Diphosphate (R09248, EC 2.5.1.90). Catalysed by octaprenyl-diphosphate synthase: FOB21_05755.

Compounds on the reference map, across all species:
Pyruvate; Acetyl-CoA; D-Glyceraldehyde 3-phosphate; Isopentenyl diphosphate; Dimethylallyl diphosphate; Acetoacetyl-CoA; Geranyl diphosphate; Geranylgeranyl diphosphate; (S)-3-Hydroxy-3-methylglutaryl-CoA; (R)-Mevalonate; trans,trans-Farnesyl diphosphate; (R)-5-Phosphomevalonate; (2E,6E)-Farnesol; (R)-5-Diphosphomevalonate; all-trans-Hexaprenyl diphosphate; cis-1,4-Polyisoprene; 2-trans,6-trans-Farnesal; all-trans-Nonaprenyl diphosphate; all-trans-Octaprenyl diphosphate; all-trans-Heptaprenyl diphosphate; Protein C-terminal S-farnesyl-L-cysteine; di-trans,poly-cis-Undecaprenyl diphosphate; Protein C-terminal S-farnesyl-L-cysteine methyl ester; Phytyl diphosphate; ditrans,polycis-Polyprenyl diphosphate; Polyprenol; 2-C-Methyl-D-erythritol 4-phosphate; 4-(Cytidine 5'-diphospho)-2-C-methyl-D-erythritol; 2-Phospho-4-(cytidine 5'-diphospho)-2-C-methyl-D-erythritol; 1-Deoxy-D-xylulose 5-phosphate; 2-C-Methyl-D-erythritol 2,4-cyclodiphosphate; 1-Hydroxy-2-methyl-2-butenyl 4-diphosphate; Isoprene; 2-cis,6-trans-Farnesyl diphosphate; all-trans-Decaprenyl diphosphate; trans,octacis-Decaprenyl diphosphate; Farnesylcysteine; 2-cis,6-cis-Farnesyl diphosphate; tritrans,heptacis-Undecaprenyl diphosphate; trans,polycis-Polyprenyl diphosphate; S-Farnesyl protein; trans,trans-Farnesyl phosphate; Isopentenyl phosphate; (R)-Mevalonate 3-phosphate; (R)-Mevalonate 3,5-bisphosphate; trans-Anhydromevalonate 5-phosphate

This pathway is Terpenoid backbone biosynthesis - Acinetobacter lwoffii.
KEGG pathway alw00900
Class: Metabolism > Metabolism of terpenoids and polyketides

Terpenoids, also known as isoprenoids, are a large class of natural products consisting of isoprene (C5) units. There are two biosynthetic pathways, the mevalonate pathway and the non-mevalonate pathway or the MEP/DOXP pathway, for the terpenoid building blocks: isopentenyl diphosphate (IPP) and dimethylallyl diphosphate (DMAPP). The action of prenyltransferases then generates higher-order building blocks: geranyl diphosphate (GPP), farsenyl diphosphate (FPP), and geranylgeranyl diphosphate (GGPP), which are the precursors of monoterpenoids (C10), sesquiterpenoids (C15), and diterpenoids (C20), respectively. Condensation of these building blocks gives rise to the precursors of sterols (C30) and carotenoids (C40). The MEP/DOXP pathway is absent in higher animals and fungi, but in green plants the MEP/DOXP and mevalonate pathways co-exist in separate cellular compartments. The MEP/DOXP pathway, operating in the plastids, is responsible for the formation of essential oil monoterpenes and linalyl acetate, some sesquiterpenes, diterpenes, and carotenoids and phytol. The mevalonate pathway, operating in the cytosol, gives rise to triterpenes, sterols, and most sesquiterpenes.

Related pathways:
  Glycolysis / Gluconeogenesis; Ubiquinone and other terpenoid-quinone biosynthesis; Cysteine and methionine metabolism
